EMBL GEMs Paenibacillus dendritiformis C454: Pyruvate metabolism
Organism: Paenibacillus dendritiformis C454
8 reactions and 9 genes.
The model file names no subsystems; reactions are grouped by the subsystem or pathway that their identifiers have in BiGG, VMH, KEGG or MetaCyc, so a group may be only a fragment of its pathway.

1. Acetate kinase, EC 2.7.2.15
   Acetate + ATP <=> Acetyl phosphate + ADP  (cytosol)
   Genes: WP_006679909.1

2. Acetyl-CoA synthetase, EC 6.2.1.1
   Acetate + ATP + CoA => Acetyl-CoA + AMP + Diphosphate  (cytosol)
   Genes: WP_006679402.1

3. Acetaldehyde dehydrogenase (acetylating), EC 1.2.1.10
   Acetaldehyde + CoA + NAD+ <=> Acetyl-CoA + H+ + NADH  (cytosol)
   Genes: WP_006675974.1 or WP_006677919.1

4. Alcohol dehydrogenase (ethanol), EC 1.1.1.71
   Ethanol + NAD+ <=> Acetaldehyde + H+ + NADH  (cytosol)
   Genes: WP_006676855.1

5. D-Lactaldehyde NAD+ oxidoreductase (glutathione-formylating)
   Reduced glutathione + D-Lactaldehyde + NAD+ <=> H+ + (R)-S-Lactoylglutathione + NADH  (cytosol)

6. D-lactate dehydrogenase, EC 1.1.1.28
   D-Lactate + NAD+ <=> H+ + NADH + Pyruvate  (cytosol)

7. Pyruvate formate lyase, EC 2.3.1.54
   CoA + Pyruvate => Acetyl-CoA + Formate  (cytosol)
   Genes: WP_040730559.1 or (WP_006677929.1 and WP_040732108.1)

8. Oxaloacetate decarboxylase, EC 4.1.1.3
   H+ + Oxaloacetate => CO2 + Pyruvate  (cytosol)
   Genes: WP_006677949.1